# Enzyme classification > EC_6 ligases > EC_6.3 ligase forming carbon-nitrogen bond

Organism: Dioscorea dumetorum
Source: MapMan bin assignment (PLAZA 5.0)

Genes assigned to this bin (4):
DDU056G0004 DDU550G0275 DDU420G0012 DDU440G0131

Identifier: 50.6.3
Parent bin: Enzyme classification > EC_6 ligases
